Tyrosine metabolism - Atta cephalotes (leaf cutting ant)
KEGG pathway acep00350
Organism: Atta cephalotes (leaf cutting ant) (Eukaryotes > Animals > Insects > Hymenoptera)
Derived from the reference map by orthology, which does not show that the pathway is active here.
Class: Metabolism > Amino acid metabolism

Tyrosine degradation, tyrosine => homogentisate (module M00044, complete in this genome):
1. L-Tyrosine <=> 3-(4-Hydroxyphenyl)pyruvate. L-Tyrosine + 2-Oxoglutarate <=> 3-(4-Hydroxyphenyl)pyruvate + L-Glutamate (R00734, EC 2.6.1.1, 2.6.1.5). Catalysed by tyrosine aminotransferase: Tat (105623421); aspartate aminotransferase, cytoplasmic: Got1 (105624361); aspartate aminotransferase, mitochondrial: Got2 (105624635).
2. 3-(4-Hydroxyphenyl)pyruvate => Homogentisate. 3-(4-Hydroxyphenyl)pyruvate + Oxygen <=> Homogentisate + CO2 (R02521, EC 1.13.11.27). Catalysed by 4-hydroxyphenylpyruvate dioxygenase: Hpd (105619292).
3. Homogentisate => 4-Maleylacetoacetate. Homogentisate + Oxygen <=> 4-Maleylacetoacetate (R02519, EC 1.13.11.5). Catalysed by homogentisate 1,2-dioxygenase: hgo (105619635).
4. 4-Maleylacetoacetate <=> 4-Fumarylacetoacetate (R03181, EC 5.2.1.2). Catalysed by maleylacetoacetate isomerase: 105621395, 105621396.
5. 4-Fumarylacetoacetate => Acetoacetate + Fumarate. Acetoacetate + Fumarate <=> 4-Fumarylacetoacetate + H2O (R01364, EC 3.7.1.2). Catalysed by fumarylacetoacetase: Faa (105618473), 105625320.

Catecholamine biosynthesis, tyrosine => dopamine => noradrenaline => adrenaline (module M00042, partly present):
1. L-Tyrosine => 3,4-Dihydroxy-L-phenylalanine. Tetrahydrobiopterin + L-Tyrosine + Oxygen <=> 3,4-Dihydroxy-L-phenylalanine + Dihydrobiopterin + H2O (R01815, EC 1.14.16.2). Catalysed by tyrosine 3-monooxygenase: ple (105619344).
2. 3,4-Dihydroxy-L-phenylalanine => Dopamine. 3,4-Dihydroxy-L-phenylalanine <=> Dopamine + CO2 (R02080, EC 4.1.1.28). Catalysed by aromatic-L-amino-acid/L-tryptophan decarboxylase: Ddc (105623398), 105623405.
3. Dopamine => L-Noradrenaline. Dopamine + 2 Ascorbate + Oxygen <=> L-Noradrenaline + 2 Monodehydroascorbate + H2O (R02535, EC 1.14.17.1). Catalysed by dopamine beta-monooxygenase: Tbh (105618961).
4. L-Noradrenaline => L-Adrenaline. Reaction R02533. No gene is listed for this step.

Further reactions:
  L-Tyrosine => Tyramine. L-Tyrosine <=> Tyramine + CO2 (R00736, EC 4.1.1.28). Catalysed by aromatic-L-amino-acid/L-tryptophan decarboxylase: Ddc, 105623405.
  3,4-Dihydroxyphenylethyleneglycol <=> 3,4-Dihydroxymandelaldehyde. 3,4-Dihydroxyphenylethyleneglycol + NAD+ <=> 3,4-Dihydroxymandelaldehyde + NADH + H+ (R04880, EC 1.1.1.1). Catalysed by S-(hydroxymethyl)glutathione dehydrogenase / alcohol dehydrogenase: Fdh (105627769).

Other genes on the map:
  105618319: aromatic-L-amino-acid decarboxylase-like isoform X1 [K22329; EC 4.1.1.25]
  105618436: aromatic-L-amino-acid decarboxylase-like [K22329; EC 4.1.1.25]

Modules complete in this genome:
  Tyrosine degradation, tyrosine => homogentisate (M00044)
